Organism: Rasamsonia emersonii CBS 393.64. Proteins placed by automatic annotation (unreviewed entries).

Sub-pathway: sirohydrochlorin from precorrin-2
Step 1 of 1: precorrin-2 dehydrogenase (EC 1.3.1.76). Genes: T310_2250 (A0A0F4Z038)
  precorrin-2 + NAD(+) = sirohydrochlorin + NADH + 2 H(+) [RHEA:15613]

Pathway: siroheme biosynthesis (porphyrin-containing compound metabolism) in Rasamsonia emersonii CBS 393.64.
